Pathway: Fatty acid degradation - Glutamicibacter sp. ZJUTW
KEGG pathway glu00071
Organism: Glutamicibacter sp. ZJUTW (Prokaryotes > Bacteria > Actinomycetota > Glutamicibacter)
Derived from the reference map by orthology, which does not show that the pathway is active here.
Class: Metabolism > Lipid metabolism

## beta-Oxidation (module M00087, partly present)
1. Palmitoyl-CoA => trans-Hexadec-2-enoyl-CoA. Palmitoyl-CoA + FAD <=> trans-Hexadec-2-enoyl-CoA + FADH2 (R01279, EC 1.3.3.6). Catalysed by acyl-CoA oxidase: F0M17_08105.
2. trans-Hexadec-2-enoyl-CoA <=> (S)-3-Hydroxyhexadecanoyl-CoA. Reaction R04738. No gene is listed for this step.
3. (S)-3-Hydroxyhexadecanoyl-CoA <=> 3-Oxopalmitoyl-CoA. Reaction R04737. No gene is listed for this step.
4. 3-Oxopalmitoyl-CoA <=> Tetradecanoyl-CoA + Acetyl-CoA. Tetradecanoyl-CoA + Acetyl-CoA <=> CoA + 3-Oxopalmitoyl-CoA (R03991, EC 2.3.1.16). Catalysed by acetyl-CoA acyltransferase: F0M17_10050, F0M17_11070.
5. Tetradecanoyl-CoA => trans-Tetradec-2-enoyl-CoA. Tetradecanoyl-CoA + FAD <=> trans-Tetradec-2-enoyl-CoA + FADH2 (R03990, EC 1.3.3.6). Catalysed by acyl-CoA oxidase: F0M17_08105.
6. trans-Tetradec-2-enoyl-CoA <=> (S)-3-Hydroxytetradecanoyl-CoA. Reaction R04740. No gene is listed for this step.
7. (S)-3-Hydroxytetradecanoyl-CoA <=> 3-Oxotetradecanoyl-CoA. Reaction R04739. No gene is listed for this step.
8. 3-Oxotetradecanoyl-CoA <=> Lauroyl-CoA + Acetyl-CoA. Lauroyl-CoA + Acetyl-CoA <=> CoA + 3-Oxotetradecanoyl-CoA (R03858, EC 2.3.1.16). Catalysed by acetyl-CoA acyltransferase: F0M17_10050, F0M17_11070.
9. Lauroyl-CoA => 2-trans-Dodecenoyl-CoA. Lauroyl-CoA + FAD <=> 2-trans-Dodecenoyl-CoA + FADH2 (R03857, EC 1.3.3.6). Catalysed by acyl-CoA oxidase: F0M17_08105.
10. 2-trans-Dodecenoyl-CoA <=> (S)-3-Hydroxydodecanoyl-CoA. Reaction R04170. No gene is listed for this step.
11. (S)-3-Hydroxydodecanoyl-CoA <=> 3-Oxododecanoyl-CoA. Reaction R04741. No gene is listed for this step.
12. 3-Oxododecanoyl-CoA <=> Decanoyl-CoA + Acetyl-CoA. Decanoyl-CoA + Acetyl-CoA <=> CoA + 3-Oxododecanoyl-CoA (R04742, EC 2.3.1.16). Catalysed by acetyl-CoA acyltransferase: F0M17_10050, F0M17_11070.
13. Decanoyl-CoA => trans-Dec-2-enoyl-CoA. Decanoyl-CoA + FAD <=> trans-Dec-2-enoyl-CoA + FADH2 (R04754, EC 1.3.3.6). Catalysed by acyl-CoA oxidase: F0M17_08105.
14. trans-Dec-2-enoyl-CoA <=> (S)-Hydroxydecanoyl-CoA. Reaction R04744. No gene is listed for this step.
15. (S)-Hydroxydecanoyl-CoA <=> 3-Oxodecanoyl-CoA. Reaction R04743. No gene is listed for this step.
16. 3-Oxodecanoyl-CoA <=> Octanoyl-CoA + Acetyl-CoA. Octanoyl-CoA + Acetyl-CoA <=> CoA + 3-Oxodecanoyl-CoA (R03778, EC 2.3.1.16). Catalysed by acetyl-CoA acyltransferase: F0M17_10050, F0M17_11070.
17. Octanoyl-CoA => trans-Oct-2-enoyl-CoA. Octanoyl-CoA + FAD <=> trans-Oct-2-enoyl-CoA + FADH2 (R03777, EC 1.3.3.6). Catalysed by acyl-CoA oxidase: F0M17_08105.
18. trans-Oct-2-enoyl-CoA <=> (S)-3-Hydroxyoctanoyl-CoA. Reaction R04746. No gene is listed for this step.
19. (S)-3-Hydroxyoctanoyl-CoA <=> 3-Oxooctanoyl-CoA. Reaction R04745. No gene is listed for this step.
20. 3-Oxooctanoyl-CoA <=> Hexanoyl-CoA + Acetyl-CoA. Hexanoyl-CoA + Acetyl-CoA <=> CoA + 3-Oxooctanoyl-CoA (R04747, EC 2.3.1.16). Catalysed by acetyl-CoA acyltransferase: F0M17_10050, F0M17_11070.
21. Hexanoyl-CoA => trans-Hex-2-enoyl-CoA. Hexanoyl-CoA + FAD <=> trans-Hex-2-enoyl-CoA + FADH2 (R04751, EC 1.3.3.6). Catalysed by acyl-CoA oxidase: F0M17_08105.
22. trans-Hex-2-enoyl-CoA <=> (S)-Hydroxyhexanoyl-CoA. Reaction R04749. No gene is listed for this step.
23. (S)-Hydroxyhexanoyl-CoA <=> 3-Oxohexanoyl-CoA. Reaction R04748. No gene is listed for this step.
24. 3-Oxohexanoyl-CoA <=> Butanoyl-CoA + Acetyl-CoA. Acetyl-CoA + Butanoyl-CoA <=> CoA + 3-Oxohexanoyl-CoA (R01177, EC 2.3.1.16, 2.3.1.9). Catalysed by acetyl-CoA C-acetyltransferase: F0M17_08115, F0M17_09470, F0M17_14105, F0M17_11070; acetyl-CoA acyltransferase: F0M17_10050, F0M17_11070.
25. Butanoyl-CoA => Crotonoyl-CoA. Butanoyl-CoA + FAD <=> FADH2 + Crotonoyl-CoA (R01175, EC 1.3.3.6). Catalysed by acyl-CoA oxidase: F0M17_08105.
26. Crotonoyl-CoA <=> (S)-3-Hydroxybutanoyl-CoA. Reaction R03026. No gene is listed for this step.
27. (S)-3-Hydroxybutanoyl-CoA <=> Acetoacetyl-CoA. Reaction R01975. No gene is listed for this step.
28. Acetoacetyl-CoA <=> Acetyl-CoA. 2 Acetyl-CoA <=> CoA + Acetoacetyl-CoA (R00238, EC 2.3.1.16, 2.3.1.9). Catalysed by acetyl-CoA C-acetyltransferase: F0M17_08115, F0M17_09470, F0M17_14105, F0M17_11070; acetyl-CoA acyltransferase: F0M17_10050, F0M17_11070.

## Further reactions
Hexadecanoic acid <=> Palmitoyl-CoA. ATP + Hexadecanoic acid + CoA <=> AMP + Palmitoyl-CoA + Diphosphate (R01280, EC 6.2.1.3). Catalysed by long-chain-fatty-acid---CoA ligase: F0M17_04000, F0M17_05955, F0M17_09465, F0M17_14070, F0M17_14465.
Glutaryl-CoA => Crotonoyl-CoA. Glutaryl-CoA + FAD <=> FADH2 + Crotonoyl-CoA + CO2 (R02487, EC 1.3.8.6). Catalysed by glutaryl-CoA dehydrogenase: F0M17_00985, F0M17_01925, F0M17_03095, F0M17_11075, F0M17_13000.
Primary alcohol <=> Aldehyde. Primary alcohol + NAD+ <=> Aldehyde + NADH + H+ (R00623, EC 1.1.1.1). Catalysed by alcohol dehydrogenase, propanol-preferring: adhP (F0M17_00680).
Aldehyde <=> Fatty acid. Aldehyde + NAD+ + H2O <=> Fatty acid + NADH + H+ (R00631, EC 1.2.1.3). Catalysed by aldehyde dehydrogenase (NAD+): F0M17_00265, F0M17_15610.
Oxidized rubredoxin => Reduced rubredoxin. 2 Reduced rubredoxin + NAD+ + H+ <=> 2 Oxidized rubredoxin + NADH (R02000, EC 1.18.1.3). Catalysed by 3-phenylpropionate/trans-cinnamate dioxygenase ferredoxin reductase component: F0M17_13320, F0M17_13695, F0M17_15620.

## Modules complete in this genome
beta-Oxidation, acyl-CoA synthesis (M00086)
